Lipids in Nonlabens sediminis NBRC 100970
Subsystem of EMBL GEMs Nonlabens sediminis NBRC 100970, a genome-scale metabolic model of Nonlabens sediminis NBRC 100970. It holds 6 reactions and 5 genes.
The model file names no subsystems; reactions are grouped by the subsystem or pathway that their identifiers have in BiGG, VMH, KEGG or MetaCyc, so a group may be only a fragment of its pathway.

reaction | equation | compartment | EC | gene rule | PMID
Acetyl CoA C acyltransferase  decanoyl CoA | Acetyl-CoA + Decanoyl CoA <-> 3-Oxododecanoyl-CoA + Coenzyme A | cytosol | 2.3.1.16 | WP_085774448.1 | -
Acetyl CoA C acyltransferase  dodecanoyl CoA | Acetyl-CoA + Dodecanoyl CoA n C120CoA <-> 3-Oxotetradecanoyl-CoA + Coenzyme A | cytosol | - | WP_085774448.1 | -
Acyl CoA dehydrogenase  2 methylbutnoyl CoA | O2 + 2 2-Methylbutanoyl-CoA -> 2 H2O + 2 Trans-2-Methylbut-2-enoyl-CoA | cytosol | 1.3.99.2 | WP_085774447.1 or WP_085775237.1 | -
Acyl CoA dehydrogenase  decanoyl CoA | Nicotinamide adenine dinucleotide + Decanoyl CoA <-> Trans-Dec-2-enoyl-CoA + H+ + Nicotinamide adenine dinucleotide - reduced | cytosol | 1.1.1, 1.3.99.3 | WP_060523164.1 | -
Acyl CoA dehydrogenase  dodecanoyl CoA | Nicotinamide adenine dinucleotide + Dodecanoyl CoA n C120CoA <-> H+ + Nicotinamide adenine dinucleotide - reduced + Trans Dodec 2 enoyl CoA | cytosol | - | WP_060523164.1 | -
3 hydroxyacyl CoA dehydrogenase | Nicotinamide adenine dinucleotide + 3-Hydroxy-2-methylpropanoate -> H+ + Nicotinamide adenine dinucleotide - reduced + S Methylmalonate semialdehyde | cytosol | - | WP_085774449.1 | -

Genes: WP_085774448.1, WP_085774447.1, WP_085775237.1, WP_060523164.1, WP_085774449.1